A KEGG organism pathway
Organism: Aurantiacibacter atlanticus (Prokaryotes > Bacteria > Alphaproteobacteria > Aurantiacibacter)
The steps and any description are KEGG's general ones. This genome's genes are matched to them by orthology.

Reactions:
* L-Tryptophan => L-Formylkynurenine. L-Tryptophan + Oxygen <=> L-Formylkynurenine (R00678, EC 1.13.11.11, 1.13.11.52). Catalysed by tryptophan 2,3-dioxygenase: CP97_03005; indoleamine 2,3-dioxygenase: CP97_09975.
* 3-Hydroxy-L-kynurenine => 3-Hydroxyanthranilate. 3-Hydroxy-L-kynurenine + H2O <=> 3-Hydroxyanthranilate + L-Alanine (R02668, EC 3.7.1.3). Catalysed by kynureninase: CP97_03010.
* 2-Aminomuconate semialdehyde => 2-Aminomuconate. 2-Aminomuconate semialdehyde + NAD+ + H2O <=> 2-Aminomuconate + H+ + NADH (R03889, EC 1.2.1.32). Catalysed by aminomuconate-semialdehyde/2-hydroxymuconate-6-semialdehyde dehydrogenase: CP97_14215.
* 3-Hydroxyanthranilate => Cinnavalininate. 2 3-Hydroxyanthranilate + 4 Oxygen <=> Cinnavalininate + 2 Superoxide + 2 Hydrogen peroxide + 2 H+ (R02670, EC 1.11.1.21, 1.11.1.6). Catalysed by catalase: CP97_13090; catalase-peroxidase: CP97_04230.
* L-Formylkynurenine => Formylanthranilate. L-Formylkynurenine + H2O <=> Formylanthranilate + L-Alanine (R03936, EC 3.7.1.3). Catalysed by kynureninase: CP97_03010.
* L-Kynurenine => Anthranilate. L-Kynurenine + H2O <=> Anthranilate + L-Alanine (R00987, EC 3.7.1.3). Catalysed by kynureninase: CP97_03010.
* 2-Oxoadipate => Glutaryl-CoA. 2-Oxoadipate + CoA + NAD+ <=> Glutaryl-CoA + CO2 + NADH + H+ (R01933, EC 1.2.1.-). Catalysed by dihydrolipoyl dehydrogenase: CP97_07285, CP97_10080; 2-oxoglutarate dehydrogenase E2 component (dihydrolipoamide succinyltransferase): CP97_07290.
* Glutaryl-CoA => Crotonoyl-CoA. Glutaryl-CoA + Electron-transferring flavoprotein <=> Crotonoyl-CoA + Reduced electron-transferring flavoprotein + CO2 (R02488, EC 1.3.8.6). Catalysed by glutaryl-CoA dehydrogenase: CP97_06355.
* Crotonoyl-CoA => (S)-3-Hydroxybutanoyl-CoA. (S)-3-Hydroxybutanoyl-CoA <=> Crotonoyl-CoA + H2O (R03026, EC 4.2.1.17). Catalysed by enoyl-CoA hydratase: CP97_13905.
* Acetoacetyl-CoA => Acetyl-CoA. 2 Acetyl-CoA <=> CoA + Acetoacetyl-CoA (R00238, EC 2.3.1.9). Catalysed by acetyl-CoA C-acetyltransferase: CP97_09480.
* 5-Hydroxy-L-tryptophan => 5-Hydroxy-N-formylkynurenine. 5-Hydroxy-L-tryptophan + Oxygen <=> 5-Hydroxy-N-formylkynurenine (R02702, EC 1.13.11.52). Catalysed by indoleamine 2,3-dioxygenase: CP97_09975.
* Serotonin => Formyl-5-hydroxykynurenamine. Serotonin + Oxygen <=> Formyl-5-hydroxykynurenamine (R02909, EC 1.13.11.52). Catalysed by indoleamine 2,3-dioxygenase: CP97_09975.
* Melatonin => Formyl-N-acetyl-5-methoxykynurenamine. Melatonin + Oxygen <=> Formyl-N-acetyl-5-methoxykynurenamine (R03628, EC 1.13.11.52). Catalysed by indoleamine 2,3-dioxygenase: CP97_09975.

This pathway is Tryptophan metabolism - Aurantiacibacter atlanticus.
KEGG pathway ery00380
Class: Metabolism > Amino acid metabolism
